Organism: Chlorobaculum thiosulfatiphilum. Proteins placed by automatic annotation (unreviewed entries).

Member: UDP-glucose 4-epimerase (EC 5.1.3.2). Genes: galE (FGF66_04305, A0A5C4S7S1)
  UDP-alpha-D-glucose = UDP-alpha-D-galactose [RHEA:22168]

Pathway: galactose metabolism (carbohydrate metabolism) in Chlorobaculum thiosulfatiphilum.
